Organism: Saccharum spontaneum
Source: MapMan bin assignment (PLAZA 5.0)

Genes assigned to this bin (3):
- Sspon.02G0001460-1A
- Sspon.02G0001460-2B
- Sspon.02G0001460-3C

MapMan bin: Cytoskeleton organisation > microfilament network > actin-membrane compartment interaction > NET-type actin-membrane nexus protein families > actin-binding protein (NET3)
Identifier: 20.2.5.1.3
Parent bin: Cytoskeleton organisation > microfilament network > actin-membrane compartment interaction > NET-type actin-membrane nexus protein families
